Organism: Siphonobacter curvatus. Proteins placed by automatic annotation (unreviewed entries).

Sub-pathway: phenylpyruvate from prephenate
Step 1 of 1: prephenate dehydratase (EC 4.2.1.51); chorismate mutase (EC 5.4.99.5). Genes: pheA (C5O19_10775, A0A2S7IQS8)
  prephenate + H(+) = 3-phenylpyruvate + CO2 + H2O [RHEA:21648]
  chorismate = prephenate [RHEA:13897]

Pathway: L-phenylalanine biosynthesis (amino-acid biosynthesis) in Siphonobacter curvatus.
